Methanofuran biosynthesis in Methanofollis formosanus

Class: Cofactor biosynthesis. Proteins placed by automatic annotation (unreviewed entries).

Member: tyrosine decarboxylase (EC 4.1.1.25); aspartate 1-decarboxylase (EC 4.1.1.11). Genes: mfnA (E2N92_09590, A0A8G1EGC8)
  L-tyrosine + H(+) = tyramine + CO2 [RHEA:14345]
  L-aspartate + H(+) = beta-alanine + CO2 [RHEA:19497]
Member: (5-formylfuran-3-yl)methyl phosphate synthase (EC 4.2.3.153). Genes: mfnB (E2N92_10785, A0A8G1EH53)
  2 D-glyceraldehyde 3-phosphate = 4-(hydroxymethyl)-2-furancarboxaldehyde phosphate + phosphate + 2 H2O [RHEA:43536]
